A KEGG organism pathway
Organism: Bicyclus anynana (squinting bush brown) (Eukaryotes > Animals > Insects > Lepidoptera)
Derived from the reference map by orthology, which does not show that the pathway is active here.

Reactions:
- Phosphatidylcholine <=> Arachidonate. Phosphatidylcholine + H2O <=> 1-Acyl-sn-glycero-3-phosphocholine + Arachidonate (R01317, EC 3.1.1.4). Catalysed by secretory phospholipase A2: 112043572, GXIVsPLA2 (112045556), 112045804, 112058397; phospholipase B1, membrane-associated: 112054330; calcium-independent phospholipase A2: iPLA2-VIA (112048385).
- Prostaglandin F2alpha => 15-Keto-prostaglandin F2alpha. Prostaglandin F2alpha + NAD+ <=> 15-Keto-prostaglandin F2alpha + NADH + H+ (R02683, EC 1.1.1.141). Catalysed by 15-hydroxyprostaglandin dehydrogenase (NAD): 112045574, 112045575, 112045577, 112045578, 112045579, 112049781, 112049784, 112049787, 112049788, Adh (112051340), 112051342, 112051343, 112051344, 112051345, 112051346, 112055062, 112057060, 112057061.
- Prostaglandin H2 <=> Prostaglandin E2 (R02265, EC 5.3.99.3). Catalysed by microsomal prostaglandin-E synthase 2: Su(P) (112057818); cytosolic prostaglandin-E synthase: 112043302, 112043600.
- Prostaglandin E2 => (5Z,13E)-11alpha-Hydroxy-9,15-dioxoprost-5,13-dienoate. Prostaglandin E2 + NAD+ <=> (5Z,13E)-11alpha-Hydroxy-9,15-dioxoprost-5,13-dienoate + NADH + H+ (R02580, EC 1.1.1.141). Catalysed by 15-hydroxyprostaglandin dehydrogenase (NAD): 112045574, 112045575, 112045577, 112045578, 112045579, 112049781, 112049784, 112049787, 112049788, Adh, 112051342, 112051343, 112051344, 112051345, 112051346, 112055062, 112057060, 112057061.
- (5Z,13E)-11alpha-Hydroxy-9,15-dioxoprost-5,13-dienoate => (5Z)-11alpha-Hydroxy-9,15-dioxoprostanoate. (5Z)-11alpha-Hydroxy-9,15-dioxoprostanoate + NAD+ <=> (5Z,13E)-11alpha-Hydroxy-9,15-dioxoprost-5,13-dienoate + NADH + H+ (R04556, EC 1.3.1.48). Catalysed by prostaglandin reductase 1: 112047268, 112047270, 112047271, 112048696, 112054128, 112055912, 112055913, 112056814, 112057628, 128198486.
- (5Z,13E)-11alpha-Hydroxy-9,15-dioxoprost-5,13-dienoate => (5Z)-11alpha-Hydroxy-9,15-dioxoprostanoate. (5Z)-11alpha-Hydroxy-9,15-dioxoprostanoate + NADP+ <=> (5Z,13E)-11alpha-Hydroxy-9,15-dioxoprost-5,13-dienoate + NADPH + H+ (R04557, EC 1.3.1.48). Catalysed by prostaglandin reductase 1: 112047268, 112047270, 112047271, 112048696, 112054128, 112055912, 112055913, 112056814, 112057628, 128198486.
- Prostaglandin E2 => Prostaglandin F2alpha. Prostaglandin F2alpha + NADP+ <=> Prostaglandin E2 + NADPH + H+ (R02581, EC 1.1.1.184, 1.1.1.189). Catalysed by carbonyl reductase 1: 112048752, 112048754, 112048756, 112049359, 112049367, 112049400, 112049410, 112049505, 112050045, 112056203, 112056413; carbonyl reductase 3: 112044047, 112048753, 112049432, 112054070, 112056207.
- Prostaglandin H2 <=> Prostaglandin D2 (R02266, EC 5.3.99.2). Catalysed by prostaglandin-H2 D-isomerase / glutathione transferase: 112050137, 112054651, 112054652, 112054653, 112054654, 112054656.
- Prostaglandin H2 => Prostaglandin F2alpha. Thioredoxin + Prostaglandin H2 <=> Thioredoxin disulfide + Prostaglandin F2alpha (R09506, EC 1.11.1.20). Catalysed by prostamide/prostaglandin F2alpha synthase: 112049805.
- Leukotriene A4 => Leukotriene B4. Leukotriene A4 + H2O <=> Leukotriene B4 (R03057, EC 3.3.2.6). Catalysed by leukotriene-A4 hydrolase: 112052748.
- Leukotriene B4 => 12-Keto-leukotriene B4. Leukotriene B4 + NAD+ <=> 12-Keto-leukotriene B4 + H+ + NADH (R03863, EC 1.3.1.48). Catalysed by prostaglandin reductase 1: 112047268, 112047270, 112047271, 112048696, 112054128, 112055912, 112055913, 112056814, 112057628, 128198486.
- Leukotriene B4 => 12-Keto-leukotriene B4. Leukotriene B4 + NADP+ <=> 12-Keto-leukotriene B4 + H+ + NADPH (R03864, EC 1.3.1.48). Catalysed by prostaglandin reductase 1: 112047268, 112047270, 112047271, 112048696, 112054128, 112055912, 112055913, 112056814, 112057628, 128198486.
- Leukotriene C4 => Leukotriene D4. Leukotriene C4 + H2O <=> Leukotriene D4 + L-Glutamate (R09875, EC 3.4.19.14). Catalysed by gamma-glutamyltranspeptidase / glutathione hydrolase / leukotriene-C4 hydrolase: 112046210, 112050821.

Name of this pathway: Arachidonic acid metabolism - Bicyclus anynana (squinting bush brown)
KEGG pathway bany00590
Class: Metabolism > Lipid metabolism
